Organism: Tarenaya hassleriana
Source: MapMan bin assignment (PLAZA 5.0)

Factor (1):
THA.LOC104811505

MapMan bin: Coenzyme metabolism > iron-sulfur cluster assembly machinery > plastid-to-cytosol iron-sulfur cluster transfer
Identifier: 7.11.4
Parent bin: Coenzyme metabolism > iron-sulfur cluster assembly machinery
Child terms with annotated genes: Coenzyme metabolism > iron-sulfur cluster assembly machinery > plastid-to-cytosol iron-sulfur cluster transfer > transfer factor (NEET) (1)
